L-threonine biosynthesis in Candidatus Burkholderia verschuerenii

Class: Amino-acid biosynthesis. Proteins placed by automatic annotation (unreviewed entries).

Sub-pathway: L-threonine from L-aspartate
Step 1 of 5: aspartate kinase (EC 2.7.2.4). Genes: BVER_02115c (A0A0L0MIC4)
  L-aspartate + ATP = 4-phospho-L-aspartate + ADP [RHEA:23776]
Step 2 of 5: aspartate-semialdehyde dehydrogenase (EC 1.2.1.11). Genes: asd (BVER_03163c, A0A0L0MCZ3)
  L-aspartate 4-semialdehyde + phosphate + NADP(+) = 4-phospho-L-aspartate + NADPH + H(+) [RHEA:24284]
Step 4 of 5: homoserine kinase (EC 2.7.1.39). Genes: thrB (BVER_04807c, A0A0L0MC10)
  L-homoserine + ATP = O-phospho-L-homoserine + ADP + H(+) [RHEA:13985]
Step 5 of 5: threonine synthase (EC 4.2.3.1). Genes: BVER_06269c (A0A0L0MFY9)
  O-phospho-L-homoserine + H2O = L-threonine + phosphate [RHEA:10840]

Not placed at a step:
Other members. Genes: BVER_06270c (A0A0L0MGZ8)
